Target: Hsd17b6
Organism: Mus musculus (translated from human by orthology)
Evidence: text mining, prediction, high-throughput screens or automatic expansion of pathway diagrams; not curated as such by hand
Identifier: Q9R092
Protein name: 17-beta-hydroxysteroid dehydrogenase type 6

Text-mined or predicted regulation:
- Transcription factors without a cited paper, each regulates transcription of Hsd17b6: Cebpa, Ctcf, Egr1, Foxa1, Spi1, Stat1 [PAZAR, DoRothEA confidence D]; Onecut1 [ReMap, DoRothEA confidence D]